# RNA biosynthesis > RNA polymerase II-dependent transcription > transcription co-activation > TAF module shared with SAGA/TFIId complexes > component TAF5

Organism: Acer truncatum
Source: MapMan bin assignment (PLAZA 5.0)

Genes assigned to this bin (1):
- Atru.chr7.2537

Identifier: 15.3.4.1.1
Parent bin: RNA biosynthesis > RNA polymerase II-dependent transcription > transcription co-activation > TAF module shared with SAGA/TFIId complexes
